Dopamine biosynthesis in Poecilia formosa

Class: Catecholamine biosynthesis. Proteins placed by automatic annotation (unreviewed entries).

Sub-pathway: dopamine from L-tyrosine
Step 1 of 2: tyrosine 3-monooxygenase (EC 1.14.16.2). Genes: ENSPFOG00000014072.2 (A0A087Y7W6)
  (6R)-L-erythro-5,6,7,8-tetrahydrobiopterin + L-tyrosine + O2 = (4aS,6R)-4a-hydroxy-L-erythro-5,6,7,8-tetrahydrobiopterin + L-dopa [RHEA:18201]
